L-arginine biosynthesis in Paenibacillus piri

Class: Amino-acid biosynthesis. Proteins placed by automatic annotation (unreviewed entries).

Sub-pathway: N(2)-acetyl-L-ornithine from L-glutamate
Step 1 of 4: amino-acid N-acetyltransferase (EC 2.3.1.1); glutamate N-acetyltransferase (EC 2.3.1.35). Genes: argJ (E1757_33705, A0A4R5K9F7), argJ (E1757_26445, A0A4R5KE30)
  L-glutamate + acetyl-CoA = N-acetyl-L-glutamate + CoA + H(+) [RHEA:24292]
  N(2)-acetyl-L-ornithine + L-glutamate = N-acetyl-L-glutamate + L-ornithine [RHEA:15349]
Step 2 of 4: acetylglutamate kinase (EC 2.7.2.8). Genes: argB (E1757_26440, A0A4R5KFK5)
  N-acetyl-L-glutamate + ATP = N-acetyl-L-glutamyl 5-phosphate + ADP [RHEA:14629]
Step 3 of 4: N-acetyl-gamma-glutamyl-phosphate reductase (EC 1.2.1.38). Genes: argC (E1757_29335, A0A4R5KC99), argC (E1757_26450, A0A4R5KGM0)
  N-acetyl-L-glutamate 5-semialdehyde + phosphate + NADP(+) = N-acetyl-L-glutamyl 5-phosphate + NADPH + H(+) [RHEA:21588]
Step 4 of 4: acetylornithine transaminase (EC 2.6.1.11). Genes: argD (E1757_26435, A0A4V2ZSJ4)
  N(2)-acetyl-L-ornithine + 2-oxoglutarate = N-acetyl-L-glutamate 5-semialdehyde + L-glutamate [RHEA:18049]

Sub-pathway: carbamoyl phosphate from bicarbonate
Step 1 of 1: carbamoyl-phosphate synthase (glutamine-hydrolyzing) (EC 6.3.5.5). Genes: carA (E1757_33700, A0A4R5KAE7), carA (E1757_16360, A0A4R5KPM0)
  hydrogencarbonate + L-glutamine + 2 ATP + H2O = carbamoyl phosphate + L-glutamate + 2 ADP + phosphate + 2 H(+) [RHEA:18633]
  L-glutamine + H2O = L-glutamate + NH4(+) [RHEA:15889]
Step 1 of 1: carbamoyl-phosphate synthase (glutamine-hydrolyzing) (EC 6.3.5.5); carbamoyl-phosphate synthase (ammonia) (EC 6.3.4.16). Genes: carB (E1757_33695, A0A4R5KAS3), carB (E1757_16355, A0A4R5KMB2)
  hydrogencarbonate + L-glutamine + 2 ATP + H2O = carbamoyl phosphate + L-glutamate + 2 ADP + phosphate + 2 H(+) [RHEA:18633]
  hydrogencarbonate + NH4(+) + 2 ATP = carbamoyl phosphate + 2 ADP + phosphate + 2 H(+) [RHEA:18029]

Sub-pathway: L-arginine from L-ornithine and carbamoyl phosphate
Step 2 of 3: argininosuccinate synthase (EC 6.3.4.5). Genes: argG (E1757_26425, A0A4R5KET1)
  L-citrulline + L-aspartate + ATP = 2-(N(omega)-L-arginino)succinate + AMP + diphosphate + H(+) [RHEA:10932]
Step 3 of 3: argininosuccinate lyase (EC 4.3.2.1). Genes: argH (E1757_26420, A0A4R5KDT7)
  2-(N(omega)-L-arginino)succinate = fumarate + L-arginine [RHEA:24020]

Not placed at a step:
Other members. Genes: argR (E1757_05150, A0A4R5KTM3)
